Lactose degradation in Leptotrichia trevisanii

Class: Carbohydrate metabolism. Proteins placed by automatic annotation (unreviewed entries).

Sub-pathway: D-galactose 6-phosphate and beta-D-glucose from lactose 6-phosphate
Step 1 of 1: 6-phospho-beta-galactosidase (EC 3.2.1.85). Genes: lacG2 (JMUB3870_1905, A0A510L1E3)
  a 6-phospho-beta-D-galactoside + H2O = D-galactose 6-phosphate + an alcohol [RHEA:24568]
